# Klebsiella variicola FDAARGOS_628

Carbohydrate-active enzymes of this genome, by CAZy family (locus or protein name [GenBank protein]).
Taxonomy ID: 244366
Lineage: cellular organisms; Bacteria; Pseudomonadati; Pseudomonadota; Gammaproteobacteria; Enterobacterales; Enterobacteriaceae; Klebsiella; Klebsiella pneumoniae complex
Glycoside Hydrolases (GH) in 66 proteins; GlycosylTransferases (GT) in 41 proteins; Polysaccharide Lyases (PL) in 1 proteins; Carbohydrate Esterases (CE) in 5 proteins; Carbohydrate-Binding Modules (CBM) in 13 proteins

GH1 (8): FOB36_11165 [QIX69637.1]; FOB36_11250 [QIX69654.1]; FOB36_12110 [QIX69815.1]; FOB36_12560 (BglA) [QIX69893.1]; FOB36_08210 (AscB) [QIX69105.1]; FOB36_09890 [QIX69409.1]; FOB36_04215 [QIX68398.1]; FOB36_24720 [QIX72099.1]
GH2 (1): FOB36_02260 [QIX68046.1]
GH3 (3): FOB36_26065 (NagZ) [QIX72347.1]; FOB36_10685 [QIX69553.1]; FOB36_08170 (BglX) [QIX69097.1]
GH4 (5): FOB36_16305 [QIX70592.1]; FOB36_27315 [QIX72577.1]; FOB36_18380 [QIX70956.1]; FOB36_15965 [QIX70533.1]; FOB36_02725 [QIX68132.1]
GH5+CBM35 (1): FOB36_11255 [QIX69655.1]
GH8 (2): FOB36_15250 [QIX70398.1]; FOB36_15210 (BcsZ) [QIX70390.1]
GH13 (4): FOB36_15490 [QIX70443.1]; FOB36_19095 (TreC) [QIX71083.1]; FOB36_07015 (AmyA) [QIX68891.1]; FOB36_03555 [QIX68276.1]
GH18 (1): FOB36_27145 [QIX72543.1]
GH23 (5): FOB36_12830 (MltC) [QIX69943.1]; FOB36_20135 (SltY) [QIX71272.1]; FOB36_06150 (EmtA) [QIX68738.1]; FOB36_18060 [QIX70900.1]; FOB36_10150 (MltF) [QIX69461.1]
GH23+CBM50+CBM50 (1): FOB36_21430 (MltD) [QIX71504.1]
GH24 (4): FOB36_01605 [QIX67929.1]; FOB36_26730 [QIX72471.1]; FOB36_06860 [QIX72835.1]; FOB36_26410 [QIX73021.1]
GH31 (2): FOB36_24745 [QIX72104.1]; FOB36_15975 (YicI) [QIX70535.1]
GH32 (2): FOB36_22955 [QIX71788.1]; FOB36_12170 [QIX72882.1]
GH33 (1): FOB36_02375 [QIX68067.1]
GH36 (1): FOB36_16845 [QIX70690.1]
GH37 (2): FOB36_06130 [QIX68734.1]; FOB36_15145 (TreF) [QIX70379.1]
GH42 (1): FOB36_22490 [QIX71702.1]
GH43 (1): FOB36_20845 [QIX71403.1]
GH43+CBM91 (2): FOB36_19350 [QIX71131.1]; FOB36_13370 [QIX70041.1]
GH53 (1): FOB36_22485 [QIX71701.1]
GH77 (1): FOB36_14725 (MalQ) [QIX70297.1]
GH78 (1): FOB36_03815 [QIX68323.1]
GH102 (1): FOB36_11755 (MltA) [QIX69748.1]
GH103 (1): FOB36_11075 (MltB) [QIX69619.1]
GH105 (1): FOB36_06630 [QIX68827.1]
GH108 (1): FOB36_09260 [QIX69299.1]
GH186 (2): FOB36_25850 (MdoG) [QIX72309.1]; FOB36_04125 [QIX68381.1]
GHnc (5): FOB36_15485 [QIX70442.1]; FOB36_07345 [QIX68942.1]; FOB36_00455 [QIX67724.1]; FOB36_27655 [QIX72640.1]; FOB36_26020 (YceG) [QIX72339.1]
GT2 (8): FOB36_15220 (BcsA) [QIX70392.1]; FOB36_15270 (BcsA) [QIX70402.1]; FOB36_15735 [QIX70490.1]; FOB36_15030 (ArnC) [QIX70357.1]; FOB36_15660 [QIX70475.1]; FOB36_15725 [QIX70488.1]; FOB36_25855 (MdoH) [QIX72310.1]; FOB36_18435 (PgaC) [QIX70965.1]
GT4 (7): FOB36_07775 [QIX69023.1]; FOB36_07870 [QIX69040.1]; FOB36_07850 [QIX69036.1]; FOB36_07875 [QIX69041.1]; FOB36_07770 [QIX69022.1]; FOB36_15720 [QIX70487.1]; FOB36_15715 [QIX70486.1]
GT4+GT4 (1): FOB36_07780 (WbdA) [QIX69024.1]
GT5 (1): FOB36_14775 (GlgA) [QIX70307.1]
GT9 (5): FOB36_26870 [QIX73027.1]; FOB36_15710 (RfaQ) [QIX70485.1]; FOB36_15685 (RfaC) [QIX70480.1]; FOB36_15700 [QIX70483.1]; FOB36_15680 (RfaF) [QIX70479.1]
GT19 (1): FOB36_21275 (LpxB) [QIX71481.1]
GT20 (1): FOB36_06645 (OtsA) [QIX68830.1]
GT26 (1): FOB36_17305 (RffM) [QIX70770.1]
GT28 (1): FOB36_20745 (MurG) [QIX71383.1]
GT30 (1): FOB36_15730 (WaaA) [QIX70489.1]
GT35 (3): FOB36_14730 (MalP) [QIX70298.1]; FOB36_14770 (GlgP) [QIX70306.1]; FOB36_25500 [QIX72247.1]
GT51 (4): FOB36_21120 (MrcB) [QIX71451.1]; FOB36_10005 (PbpC) [QIX69432.1]; FOB36_14630 (MrcA) [QIX70279.1]; FOB36_13840 (MtgA) [QIX70129.1]
GT56 (1): FOB36_17295 [QIX70768.1]
GT73 (1): FOB36_15690 [QIX70481.1]
GT83 (1): FOB36_15015 (ArnT) [QIX70354.1]
GT119 (2): FOB36_20740 (FtsW) [QIX71382.1]; FOB36_23780 (MrdB) [QIX71945.1]
GT120 (1): FOB36_17300 (WzyE) [QIX70769.1]
GT121 (1): FOB36_15695 [QIX70482.1]
PL22 (1): FOB36_12200 [QIX69830.1]
CE4 (1): FOB36_03310 (PuuE) [QIX68233.1]
CE4+GH153 (1): FOB36_18440 (PgaB) [QIX70966.1]
CE8 (1): FOB36_24410 [QIX72039.1]
CE9 (1): FOB36_23940 (NagA) [QIX71967.1]
CE11 (1): FOB36_20775 (LpxC) [QIX71389.1]
CBM34+GH13 (1): FOB36_22035 (MalZ) [QIX71614.1]
CBM41+CBM48+GH13 (1): FOB36_21100 (PulA) [QIX71448.1]
CBM48+GH13 (2): FOB36_14790 (GlgB) [QIX70310.1]; FOB36_14785 (GlgX) [QIX70309.1]
CBM50 (3): FOB36_11430 (NlpD) [QIX69689.1]; FOB36_12490 [QIX69880.1]; FOB36_06540 (MepM) [QIX68809.1]
CBM50+CBM50 (1): FOB36_27935 [QIX72693.1]